One subsystem of KBase model GCF_000517445.1, a genome-scale metabolic model of Thermococcus paralvinellae: 3 reactions.
The model file names no subsystems; reactions are grouped by the subsystem or pathway that their identifiers have in BiGG, VMH, KEGG or MetaCyc, so a group may be only a fragment of its pathway.

reaction | equation | compartment | EC | gene rule | PMID
glutamate racemase | L-Glutamate -> D-Glutamate | cytosol | 5.1.1.3 | - | -
UDP-N-acetylmuramoyl-L-alanine:D-glutamate ligase(ADP-forming) | ATP + D-Glutamate + UDP-N-acetylmuramoyl-L-alanine -> ADP + Phosphate + H+ + UDP-N-acetylmuramoyl-L-alanyl-D-glutamate | cytosol | 6.3.2.9 | - | -
UDP-N-acetylmuramate:L-alanine ligase (ADP-forming) | ATP + L-Alanine + UDP-MurNAc -> ADP + Phosphate + H+ + UDP-N-acetylmuramoyl-L-alanine | cytosol | 6.3.2.8 | - | -

Subsystem: D-Glutamine and D-glutamate metabolism